Pathway: Phenylalanine, tyrosine and tryptophan biosynthesis - Corynebacterium appendicis
KEGG pathway capp00400
Organism: Corynebacterium appendicis (Prokaryotes > Bacteria > Actinomycetota > Corynebacterium)
Projected from a reference pathway through KEGG orthologs, so not all of it need apply to this organism.
Class: Metabolism > Amino acid metabolism

[Tryptophan biosynthesis, chorismate => tryptophan (module M00023, complete in this genome)]
Step 1: Chorismate => Anthranilate. Chorismate + Ammonia <=> Anthranilate + Pyruvate + H2O (R00985, EC 4.1.3.27). Catalysed by anthranilate synthase component I: trpE (CAPP_11065); anthranilate synthase component II: trpG (CAPP_11070). Alternatively: Chorismate + L-Glutamine <=> Anthranilate + Pyruvate + L-Glutamate (R00986, EC 4.1.3.27). Catalysed by anthranilate synthase component I: trpE; anthranilate synthase component II: trpG.
Step 2: Anthranilate <=> N-(5-Phospho-D-ribosyl)anthranilate. N-(5-Phospho-D-ribosyl)anthranilate + Diphosphate <=> Anthranilate + 5-Phospho-alpha-D-ribose 1-diphosphate (R01073, EC 2.4.2.18). Catalysed by anthranilate phosphoribosyltransferase: trpGD (CAPP_11075).
Step 3: N-(5-Phospho-D-ribosyl)anthranilate <=> 1-(2-Carboxyphenylamino)-1-deoxy-D-ribulose 5-phosphate (R03509, EC 5.3.1.24). Catalysed by indole-3-glycerol phosphate synthase / phosphoribosylanthranilate isomerase: trpC2 (CAPP_11080); phosphoribosyl isomerase A: hisA (CAPP_07680).
Step 4: 1-(2-Carboxyphenylamino)-1-deoxy-D-ribulose 5-phosphate <=> Indoleglycerol phosphate. 1-(2-Carboxyphenylamino)-1-deoxy-D-ribulose 5-phosphate <=> Indoleglycerol phosphate + CO2 + H2O (R03508, EC 4.1.1.48). Catalysed by indole-3-glycerol phosphate synthase: trpC1 (CAPP_07655); indole-3-glycerol phosphate synthase / phosphoribosylanthranilate isomerase: trpC2.
Step 5: Indoleglycerol phosphate <=> L-Tryptophan. L-Serine + Indoleglycerol phosphate <=> L-Tryptophan + D-Glyceraldehyde 3-phosphate + H2O (R02722, EC 4.2.1.20). Catalysed by tryptophan synthase alpha chain: trpA (CAPP_11090); tryptophan synthase beta chain: trpB (CAPP_11085).

[Shikimate pathway, phosphoenolpyruvate + erythrose-4P => chorismate (module M00022, partly present)]
Step 1: Phosphoenolpyruvate + D-Erythrose 4-phosphate => 2-Dehydro-3-deoxy-D-arabino-heptonate 7-phosphate. Phosphoenolpyruvate + D-Erythrose 4-phosphate + H2O <=> 2-Dehydro-3-deoxy-D-arabino-heptonate 7-phosphate + Orthophosphate (R01826, EC 2.5.1.54). Catalysed by 3-deoxy-7-phosphoheptulonate synthase: aroG (CAPP_07985).
Step 2: 2-Dehydro-3-deoxy-D-arabino-heptonate 7-phosphate => 3-Dehydroquinate. 2-Dehydro-3-deoxy-D-arabino-heptonate 7-phosphate <=> 3-Dehydroquinate + Orthophosphate (R03083, EC 4.2.3.4). Catalysed by 3-dehydroquinate synthase: aroB (CAPP_06535).
Step 3: 3-Dehydroquinate <=> 3-Dehydroshikimate. 3-Dehydroquinate <=> 3-Dehydroshikimate + H2O (R03084, EC 4.2.1.10). Catalysed by 3-dehydroquinate dehydratase II: aroQ (CAPP_06530).
Step 4: 3-Dehydroshikimate <=> Shikimate. Reaction R02413. No gene is listed for this step.
Step 5: Shikimate => Shikimate 3-phosphate. ATP + Shikimate <=> ADP + Shikimate 3-phosphate (R02412, EC 2.7.1.71). Catalysed by shikimate kinase: aroK (CAPP_06540).
Step 6: Shikimate 3-phosphate <=> 5-O-(1-Carboxyvinyl)-3-phosphoshikimate. Phosphoenolpyruvate + Shikimate 3-phosphate <=> Orthophosphate + 5-O-(1-Carboxyvinyl)-3-phosphoshikimate (R03460, EC 2.5.1.19). Catalysed by 3-phosphoshikimate 1-carboxyvinyltransferase: aroA (CAPP_02575).
Step 7: 5-O-(1-Carboxyvinyl)-3-phosphoshikimate => Chorismate. 5-O-(1-Carboxyvinyl)-3-phosphoshikimate <=> Chorismate + Orthophosphate (R01714, EC 4.2.3.5). Catalysed by chorismate synthase: aroC (CAPP_06545).

[Phenylalanine biosynthesis, chorismate => phenylpyruvate => phenylalanine (module M00024, partly present)]
Step 1: Chorismate <=> Prephenate (R01715, EC 5.4.99.5). Catalysed by chorismate mutase: CAPP_03400.
Step 2: Prephenate => Phenylpyruvate. Prephenate <=> Phenylpyruvate + H2O + CO2 (R01373, EC 4.2.1.51). Catalysed by prephenate dehydratase: pheA (CAPP_10690).
Step 3: Phenylpyruvate <=> L-Phenylalanine. L-Phenylalanine + 2-Oxoglutarate <=> Phenylpyruvate + L-Glutamate (R00694, EC 2.6.1.9). Catalysed by histidinol-phosphate aminotransferase: pat (CAPP_00460), hisC (CAPP_07710).

[Tyrosine biosynthesis, chorismate => HPP => tyrosine (module M00025, partly present)]
Step 1: Chorismate <=> Prephenate. Reaction R01715 (CAPP_03400), as in step 1 of module M00024.
Step 2: Prephenate <=> 3-(4-Hydroxyphenyl)pyruvate. Prephenate + NAD+ <=> 3-(4-Hydroxyphenyl)pyruvate + CO2 + NADH + H+ (R01728, EC 1.3.1.12). Catalysed by prephenate dehydrogenase: CAPP_00500.
Step 3: 3-(4-Hydroxyphenyl)pyruvate <=> L-Tyrosine. L-Tyrosine + 2-Oxoglutarate <=> 3-(4-Hydroxyphenyl)pyruvate + L-Glutamate (R00734, EC 2.6.1.9). Catalysed by histidinol-phosphate aminotransferase: pat, hisC.

[Further reactions]
L-Arogenate => L-Phenylalanine. L-Arogenate <=> L-Phenylalanine + H2O + CO2 (R00691, EC 4.2.1.51). Catalysed by prephenate dehydratase: pheA.
Indoleglycerol phosphate <=> Indole. Indoleglycerol phosphate <=> Indole + D-Glyceraldehyde 3-phosphate (R02340, EC 4.2.1.20). Catalysed by tryptophan synthase alpha chain: trpA; tryptophan synthase beta chain: trpB.
Indole => L-Tryptophan. L-Serine + Indole <=> L-Tryptophan + H2O (R00674, EC 4.2.1.20). Catalysed by tryptophan synthase alpha chain: trpA; tryptophan synthase beta chain: trpB.

[Modules complete in this genome]
Tryptophan biosynthesis, chorismate => tryptophan (M00023)
